L-leucine biosynthesis in Desulfofundulus australicus DSM 11792

Class: Amino-acid biosynthesis. Proteins placed by automatic annotation (unreviewed entries).

Sub-pathway: L-leucine from 3-methyl-2-oxobutanoate
Step 1 of 4: 2-isopropylmalate synthase (EC 2.3.3.13). Genes: leuA (SAMN02745218_01035, A0A1M4XBN5)
  3-methyl-2-oxobutanoate + acetyl-CoA + H2O = (2S)-2-isopropylmalate + CoA + H(+) [RHEA:21524]
Step 2 of 4: 3-isopropylmalate dehydratase (EC 4.2.1.33). Genes: leuD (SAMN02745218_01033, A0A1M4XBH2), leuC (SAMN02745218_01034, A0A1M4XBU7)
  (2R,3S)-3-isopropylmalate = (2S)-2-isopropylmalate [RHEA:32287]
Step 3 of 4: 3-isopropylmalate dehydrogenase (EC 1.1.1.85). Genes: leuB (SAMN02745218_01032, A0A1M4XC36)
  (2R,3S)-3-isopropylmalate + NAD(+) = 4-methyl-2-oxopentanoate + CO2 + NADH [RHEA:32271]
Step 4 of 4: branched-chain-amino-acid transaminase (EC 2.6.1.42). Genes: ilvE (SAMN02745218_01041, A0A1M4XCN5)
  L-valine + 2-oxoglutarate = 3-methyl-2-oxobutanoate + L-glutamate [RHEA:24813]
  L-leucine + 2-oxoglutarate = 4-methyl-2-oxopentanoate + L-glutamate [RHEA:18321]
  L-isoleucine + 2-oxoglutarate = (S)-3-methyl-2-oxopentanoate + L-glutamate [RHEA:24801]
